Glycolysis in Prevotella denticola CRIS 18C-A

Class: Carbohydrate degradation. Proteins placed by automatic annotation (unreviewed entries).

Sub-pathway: D-glyceraldehyde 3-phosphate and glycerone phosphate from D-glucose
Step 2 of 4: glucose-6-phosphate isomerase (EC 5.3.1.9). Genes: pgi (HMPREF9303_2041, F0H4U2)
  alpha-D-glucose 6-phosphate = beta-D-fructose 6-phosphate [RHEA:11816]
Step 3 of 4: diphosphate--fructose-6-phosphate 1-phosphotransferase (EC 2.7.1.90). Genes: pfp (HMPREF9303_1387, F0H7H2)
  beta-D-fructose 6-phosphate + diphosphate = beta-D-fructose 1,6-bisphosphate + phosphate + H(+) [RHEA:13613]
Step 3 of 4: 6-phosphofructokinase (EC 2.7.1.11). Genes: pfkA (HMPREF9303_0252, F0H5G5)
  beta-D-fructose 6-phosphate + ATP = beta-D-fructose 1,6-bisphosphate + ADP + H(+) [RHEA:16109]

Sub-pathway: D-glyceraldehyde 3-phosphate from glycerone phosphate
Step 1 of 1: triose-phosphate isomerase (EC 5.3.1.1). Genes: tpiA (HMPREF9303_0299, F0H5L2)
  D-glyceraldehyde 3-phosphate = dihydroxyacetone phosphate [RHEA:18585]

Sub-pathway: pyruvate from D-glyceraldehyde 3-phosphate
Step 2 of 5: phosphoglycerate kinase (EC 2.7.2.3). Genes: pgk (HMPREF9303_1400, F0H7I3)
  (2R)-3-phosphoglycerate + ATP = (2R)-3-phospho-glyceroyl phosphate + ADP [RHEA:14801]
Step 3 of 5: phosphoglycerate mutase (2,3-diphosphoglycerate-dependent) (EC 5.4.2.11); phosphoglycerate mutase (2,3-diphosphoglycerate-independent) (EC 5.4.2.12). Genes: gpmI (HMPREF9303_1629, F0H6Y3), gpmA (HMPREF9303_0003, F0H7X3)
  (2R)-2-phosphoglycerate = (2R)-3-phosphoglycerate [RHEA:15901]
Step 4 of 5: phosphopyruvate hydratase (EC 4.2.1.11). Genes: eno (HMPREF9303_2404, F0H540)
  (2R)-2-phosphoglycerate = phosphoenolpyruvate + H2O [RHEA:10164]
Step 5 of 5: pyruvate kinase (EC 2.7.1.40). Genes: pyk (HMPREF9303_2283, F0H3U7)
  pyruvate + ATP = phosphoenolpyruvate + ADP + H(+) [RHEA:18157]
